One subsystem of EMBL GEMs Lactobacillus crustorum MN047, a genome-scale metabolic model of Lactobacillus crustorum MN047: 3 reactions and 4 genes.
The model file names no subsystems; reactions are grouped by the subsystem or pathway that their identifiers have in BiGG, VMH, KEGG or MetaCyc, so a group may be only a fragment of its pathway.

reaction | equation | compartment | EC | gene rule | PMID
Malic enzyme (NAD) | L-Malate + NAD+ => CO2 + NADH + Pyruvate | cytosol | 1.1.1.39 | WP_057868313.1 or WP_075887734.1 | -
Inorganic diphosphatase | H2O + Diphosphate => H+ + 2 Phosphate | cytosol | 3.6.1.1 | WP_057867583.1 or WP_075887697.1 | -
Inorganic triphosphatase | H2O + Inorganic triphosphate => H+ + Phosphate + Diphosphate | cytosol | 3.6.1.25 | WP_057867583.1 | -

Subsystem: Anaplerotic Reactions